Aminosugar metabolism in Roseburia inulinivorans ERR1022345
Subsystem of AGORA2 Roseburia inulinivorans ERR1022345, a genome-scale metabolic model of Roseburia inulinivorans ERR1022345, version 2.01. It holds 16 reactions and 29 genes.

1. Hexosaminidase (AHEXASE3), EC 3.2.1.52
   N,N-diacetylchitobiose + H2O <-> 2 N-acetyl-D-glucosamine  (cytosol)
   Genes: ERR1022345.contigs.RAST.CDS.631

2. UDP-N-Acetylglucosamine Diphosphorylase (UAGDP), EC 2.7.7.23
   N-Acetyl-D-glucosamine 1-phosphate + H+ + UTP -> Diphosphate + UDP-N-acetyl-alpha-D-glucosamine(2-)  (cytosol)
   Genes: (ERR1022345.contigs.RAST.CDS.2551 and (ERR1022345.contigs.RAST.CDS.2551 or ERR1022345.contigs.RAST.CDS.3428)) or ERR1022345.contigs.RAST.CDS.2227

3. UDP-N-acetylglucosamine 2-epimerase (UAG2E), EC 5.1.3.14
   UDP-N-acetyl-alpha-D-glucosamine(2-) <-> UDP-N-acetyl-D-mannosamine  (cytosol)
   Genes: ERR1022345.contigs.RAST.CDS.1439 or ERR1022345.contigs.RAST.CDS.1832

4. beta-1,4-N-acetylmannosaminyltransferase (UACMAMAT), EC 2.4.1.187
   UDP-N-acetyl-D-mannosamine + Undecaprenyl diphospho N-acetyl-glucosamine <-> N-Acetyl-beta-D-mannosaminyl-1,4-N-acetyl-D- glucosaminyldiphosphoundecaprenol + H+ + UDP  (cytosol)
   Genes: ERR1022345.contigs.RAST.CDS.1647

5. UDP-N-acetyl-D-glucosamine 2-epimerase (Hydrolysis) (UAG2EMA), EC 3.2.1.183, 5.1.3.14, 5.1.3.7
   H2O + UDP-N-acetyl-alpha-D-glucosamine(2-) <-> N-acetyl-D-mannosamine + H+ + UDP  (cytosol)
   Genes: ERR1022345.contigs.RAST.CDS.1439 or ERR1022345.contigs.RAST.CDS.1832

6. N-acetylneuraminate synthase (ACNAMS), EC 2.5.1.56, 4.1.3.19
   N-acetyl-D-mannosamine + H2O + Phosphoenolpyruvate -> N-acetylneuraminate + phosphate  (cytosol)
   Genes: ERR1022345.contigs.RAST.CDS.1833

7. N-Acetylneuraminate lyase (ACNML), EC 4.1.3.3
   N-acetylneuraminate -> N-acetyl-D-mannosamine + Pyruvate  (cytosol)
   Genes: ERR1022345.contigs.RAST.CDS.1224

8. N-Acetyl-D-Mannosamine Kinase (AMANK), EC 2.7.1.60
   N-acetyl-D-mannosamine + ATP -> N-acetyl-D-mannosamine 6-phosphate(2-) + ADP + H+  (cytosol)
   Genes: ERR1022345.contigs.RAST.CDS.1869 or ERR1022345.contigs.RAST.CDS.902

9. N-acetylmannosamine 6-phosphate epimerase (AMANAPEr), EC 5.1.3.9
   N-acetyl-D-mannosamine 6-phosphate(2-) <-> N-acetyl-D-glucosamine 6-phosphate(2-)  (cytosol)
   Genes: ERR1022345.contigs.RAST.CDS.1226 or ERR1022345.contigs.RAST.CDS.2994

10. N-Acetylglucosamine-6-Phosphate Deacetylase (AGDC), EC 3.5.1.25
   N-acetyl-D-glucosamine 6-phosphate(2-) + H2O -> Acetate + D-Glucosamine 6-phosphate  (cytosol)
   Genes: ERR1022345.contigs.RAST.CDS.2172 or ERR1022345.contigs.RAST.CDS.2297

11. Glucosamine-6-Phosphate Deaminase (G6PDA), EC 3.5.99.6
   D-Glucosamine 6-phosphate + H2O -> D-Fructose 6-phosphate + Ammonium  (cytosol)
   Genes: ERR1022345.contigs.RAST.CDS.2298 or ERR1022345.contigs.RAST.CDS.1218

12. Glutamine-Fructose-6-Phosphate Transaminase (GF6PTA), EC 2.6.1.16
   D-Fructose 6-phosphate + L-glutamine -> D-Glucosamine 6-phosphate + L-glutamate  (cytosol)
   Genes: ERR1022345.contigs.RAST.CDS.1004

13. CMP Sialic Acid Synthase (CMPSAS), EC 2.7.7.43
   N-acetylneuraminate + CTP -> CMP-N-acetyl-beta-neuraminate(2-) + Diphosphate  (cytosol)
   Genes: ERR1022345.contigs.RAST.CDS.1826 or ERR1022345.contigs.RAST.CDS.603

14. UDP-N-Acetylglucosamine 4-Epimerase (UAG4E), EC 5.1.3.7
   UDP-N-acetyl-alpha-D-glucosamine(2-) <-> UDP-N-acetyl-D-galactosamine(2-)  (cytosol)
   Genes: ERR1022345.contigs.RAST.CDS.3537 or ERR1022345.contigs.RAST.CDS.1824 or ERR1022345.contigs.RAST.CDS.1450 or ERR1022345.contigs.RAST.CDS.1468

15. UDP-N-acetylglucosamine 1-carboxyvinyltransferase (EC 2.5.1.7) (UAGCVT_r)
   Phosphoenolpyruvate + UDP-N-acetyl-alpha-D-glucosamine(2-) <-> phosphate + UDP-N-acetyl-3-O-(1-carboxyvinyl)-D-glucosamine  (cytosol)
   Genes: ERR1022345.contigs.RAST.CDS.2544

16. UDPgalactopyranose mutase (UDPGALM), EC 5.4.99.9
   UDP-D-galactose(2-) -> UDP-D-galacto-1,4-furanose  (cytosol)
   Genes: ERR1022345.contigs.RAST.CDS.358 or ERR1022345.contigs.RAST.CDS.1050 or ERR1022345.contigs.RAST.CDS.1051 or ERR1022345.contigs.RAST.CDS.3638

Genes: ERR1022345.contigs.RAST.CDS.1833, ERR1022345.contigs.RAST.CDS.1224, ERR1022345.contigs.RAST.CDS.2172, ERR1022345.contigs.RAST.CDS.2297, ERR1022345.contigs.RAST.CDS.631, ERR1022345.contigs.RAST.CDS.1226, ERR1022345.contigs.RAST.CDS.2994, ERR1022345.contigs.RAST.CDS.1869, ERR1022345.contigs.RAST.CDS.902, ERR1022345.contigs.RAST.CDS.1826, ERR1022345.contigs.RAST.CDS.603, ERR1022345.contigs.RAST.CDS.2298, ERR1022345.contigs.RAST.CDS.1218, ERR1022345.contigs.RAST.CDS.1004, ERR1022345.contigs.RAST.CDS.1647, ERR1022345.contigs.RAST.CDS.1439, ERR1022345.contigs.RAST.CDS.1832, ERR1022345.contigs.RAST.CDS.3537, ERR1022345.contigs.RAST.CDS.1824, ERR1022345.contigs.RAST.CDS.1450, ERR1022345.contigs.RAST.CDS.1468, ERR1022345.contigs.RAST.CDS.2544, ERR1022345.contigs.RAST.CDS.2551, ERR1022345.contigs.RAST.CDS.3428, ERR1022345.contigs.RAST.CDS.2227, ERR1022345.contigs.RAST.CDS.358, ERR1022345.contigs.RAST.CDS.1050, ERR1022345.contigs.RAST.CDS.1051, ERR1022345.contigs.RAST.CDS.3638